Gut microbiome atlas model msp_0226: Reactions with no subsystem (part 2 of 3)
Organism: Desulfovibrionaceae bacterium CIM:MAG 900 (metagenomic species pangenome msp_0226)
590 reactions.

183. Lysophospholipase L1 (2-acylglycerophosphoethanolamine, n-C16:1) (periplasm), EC 3.1.1.5
   H2O + 1-Acyl-sn-glycero-3-phosphoethanolamine hexadec-9-enoyl -> H+ + Glycerophosphoethanolamine + hexadecenoate  (cytosol)

184. Phosphatidylserine decarboxylase (n-C16:1), EC 4.1.1.65
   2 H+ + phosphatidylserine dihexadec-9-enoyl <-> CO2 + phosphatidylethanolamine dihexadec-9enoyl  (cytosol)

185. Lysophospholipase L2 (2-acylglycerophosphoglycerol, n-C16:1), EC 3.1.1.5
   H2O + 2-Acyl-sn-glycero-3-phosphoglycerol hexadec-9-enoyl -> H+ + Glycerophosphoglycerol + hexadecenoate  (cytosol)

186. Phosphatidylglycerol synthase (n-C18:1), EC 2.7.8.5
   Glycerol-3-phosphate + CDP-1,2-dioctadec-11-enoylglycerol <-> CMP + Phosphatidylglycerophosphate dioctadec-11-enoyl  (cytosol)

187. phosphatidylglycerol phosphate phosphatase (n-C18:1), EC 3.1.3.27
   H2O + Phosphatidylglycerophosphate dioctadec-11-enoyl -> Phosphate + H+ + Phosphatidylglycerol dioctadec-11-enoyl  (cytosol)

188. Phospholipase A2 (phosphatidylglycerol, n-C18:1) (periplasm), EC 3.1.1.4
   H2O + Phosphatidylglycerol dioctadec-11-enoyl -> H+ + octadecenoate + 1-Acyl-sn-glycero-3-phosphoglycerol octadec-11-enoyl  (cytosol)

189. Lysophospholipase L1 (2-acylglycerophosphoglycerol, n-C18:1) (periplasm), EC 3.1.1.5
   H2O + 1-Acyl-sn-glycero-3-phosphoglycerol octadec-11-enoyl -> H+ + Glycerophosphoglycerol + octadecenoate  (cytosol)

190. palmitoyl-glycerol-3-phosphate O-acyltransferase, EC 2.3.1.15
   Glycerol-3-phosphate + Palmitoyl-CoA -> CoA + 1-hexadecanoyl-sn-glycerol 3-phosphate  (cytosol)

191. palmitoyl-1-acylglycerol-3-phosphate O-acyltransferase, EC 2.3.1.51
   Palmitoyl-CoA + 1-hexadecanoyl-sn-glycerol 3-phosphate -> CoA + 1,2-dihexadecanoyl-sn-glycerol 3-phosphate  (cytosol)

192. CDP-diacylglycerol synthetase (n-C16:0), EC 2.7.7.41
   CTP + 1,2-dihexadecanoyl-sn-glycerol 3-phosphate <-> PPi + CDP-1,2-dihexadecanoylglycerol  (cytosol)

193. Phosphatidylserine syntase (n-C16:0), EC 2.7.8.8
   L-Serine + CDP-1,2-dihexadecanoylglycerol -> CMP + H+ + phosphatidylserine dihexadecanoyl  (cytosol)

194. Phosphatidate phosphatase (n-C16:0), EC 3.1.3.4
   H2O + 1,2-dihexadecanoyl-sn-glycerol 3-phosphate -> Phosphate + H+ + 1,2-Diacyl-sn-glycerol dihexadecanoyl  (cytosol)

195. diacylglycerol kinase (n-C16:0), EC 2.7.1.107
   ATP + 1,2-Diacyl-sn-glycerol dihexadecanoyl -> ADP + 1,2-dihexadecanoyl-sn-glycerol 3-phosphate  (cytosol)

196. Phospholipase A1 (phosphatidate, n-C16:0) (periplasm), EC 3.1.1.32
   H2O + 1,2-dihexadecanoyl-sn-glycerol 3-phosphate -> H+ + Palmitate + 2-hexadecanoyl-sn-glycerol 3-phosphate  (cytosol)

197. Lysophospholipase L2 (2-acylglycerophosphotidate, n-C16:0), EC 3.1.1.5
   H2O + 2-hexadecanoyl-sn-glycerol 3-phosphate -> H+ + Glycerol-3-phosphate + Palmitate  (cytosol)

198. isoheptadecanoyl-glycerol-3-phosphate O-acyltransferase, EC 2.3.1.15
   Glycerol-3-phosphate + fa11coa -> CoA + 1-isoheptadecanoyl-sn-glycerol 3-phosphate  (cytosol)

199. isoheptadecanoyl-1-acylglycerol-3-phosphate O-acyltransferase, EC 2.3.1.51
   fa11coa + 1-isoheptadecanoyl-sn-glycerol 3-phosphate -> CoA + 1,2-diisoheptadecanoyl-sn-glycerol 3-phosphate  (cytosol)

200. isoheptadecanoyl-phosphatidate cytidylyltransferase, EC 2.7.7.41
   CTP + 1,2-diisoheptadecanoyl-sn-glycerol 3-phosphate <-> PPi + CDP-1,2-diisoheptadecanoylglycerol  (cytosol)

201. isoheptadecanoyl-CDPdiacylglycerol-serine O-phosphatidyltransferase, EC 2.7.8.8
   L-Serine + CDP-1,2-diisoheptadecanoylglycerol -> CMP + H+ + Diisoheptadecanoylphosphatidylserine  (cytosol)

202. isoheptadecanoyl-CDPdiacylglycerol:sn-glycerol-3-phosphate 3-phosphatidyltransferase, EC 2.7.8.5
   Glycerol-3-phosphate + CDP-1,2-diisoheptadecanoylglycerol -> CMP + Diisoheptadecanoylphosphatidylglycerophosphate  (cytosol)

203. isoheptadecanoyl-Phosphatidylglycerophosphate phosphohydrolase, EC 3.1.3.27
   H2O + Diisoheptadecanoylphosphatidylglycerophosphate -> Phosphate + H+ + Diisoheptadecanoylphosphatidylglycerol  (cytosol)

204. isoheptadecanoyl-phosphatidic acid phosphatase, EC 3.1.3.4
   H2O + 1,2-diisoheptadecanoyl-sn-glycerol 3-phosphate -> Phosphate + H+ + 1,2-Diisoheptadecanoyl-sn-glycerol  (cytosol)

205. isoheptadecanoyl-Diacylglycerol kinase, EC 2.7.1.107
   ATP + 1,2-Diisoheptadecanoyl-sn-glycerol -> ADP + 1,2-diisoheptadecanoyl-sn-glycerol 3-phosphate  (cytosol)

206. anteisoheptadecanoyl-glycerol-3-phosphate O-acyltransferase, EC 2.3.1.15
   Glycerol-3-phosphate + fa12coa -> CoA + 1-anteisoheptadecanoyl-sn-glycerol 3-phosphate  (cytosol)

207. anteisoheptadecanoyl-1-acylglycerol-3-phosphate O-acyltransferase, EC 2.3.1.51
   fa12coa + 1-anteisoheptadecanoyl-sn-glycerol 3-phosphate -> CoA + 1,2-dianteisoheptadecanoyl-sn-glycerol 3-phosphate  (cytosol)

208. anteisoheptadecanoyl-phosphatidate cytidylyltransferase, EC 2.7.7.41
   CTP + 1,2-dianteisoheptadecanoyl-sn-glycerol 3-phosphate <-> PPi + CDP-1,2-dianteisoheptadecanoylglycerol  (cytosol)

209. anteisoheptadecanoyl-CDPdiacylglycerol-serine O-phosphatidyltransferase, EC 2.7.8.8
   L-Serine + CDP-1,2-dianteisoheptadecanoylglycerol -> CMP + H+ + Dianteisoheptadecanoylphosphatidylserine  (cytosol)

210. anteisoheptadecanoyl-CDPdiacylglycerol:sn-glycerol-3-phosphate 3-phosphatidyltransferase, EC 2.7.8.5
   Glycerol-3-phosphate + CDP-1,2-dianteisoheptadecanoylglycerol -> CMP + Dianteisoheptadecanoylphosphatidylglycerophosphate  (cytosol)

211. anteisoheptadecanoyl-Phosphatidylglycerophosphate phosphohydrolase, EC 3.1.3.27
   H2O + Dianteisoheptadecanoylphosphatidylglycerophosphate -> Phosphate + H+ + Dianteisoheptadecanoylphosphatidylglycerol  (cytosol)

212. anteisoheptadecanoyl-phosphatidic acid phosphatase, EC 3.1.3.4
   H2O + 1,2-dianteisoheptadecanoyl-sn-glycerol 3-phosphate -> Phosphate + H+ + 1,2-Dianteisoheptadecanoyl-sn-glycerol  (cytosol)

213. anteisoheptadecanoyl-Diacylglycerol kinase, EC 2.7.1.107
   ATP + 1,2-Dianteisoheptadecanoyl-sn-glycerol -> ADP + 1,2-dianteisoheptadecanoyl-sn-glycerol 3-phosphate  (cytosol)

214. isotetradecanoyl-glycerol-3-phosphate O-acyltransferase, EC 2.3.1.15
   Glycerol-3-phosphate + fa1coa -> CoA + 1-isotetradecanoyl-sn-glycerol 3-phosphate  (cytosol)

215. isotetradecanoyl-1-acylglycerol-3-phosphate O-acyltransferase, EC 2.3.1.51
   fa1coa + 1-isotetradecanoyl-sn-glycerol 3-phosphate -> CoA + 1,2-diisotetradecanoyl-sn-glycerol 3-phosphate  (cytosol)

216. isotetradecanoyl-phosphatidate cytidylyltransferase, EC 2.7.7.41
   CTP + 1,2-diisotetradecanoyl-sn-glycerol 3-phosphate <-> PPi + CDP-1,2-diisotetradecanoylglycerol  (cytosol)

217. isotetradecanoyl-CDPdiacylglycerol-serine O-phosphatidyltransferase, EC 2.7.8.8
   L-Serine + CDP-1,2-diisotetradecanoylglycerol -> CMP + H+ + Diisotetradecanoylphosphatidylserine  (cytosol)

218. isotetradecanoyl-CDPdiacylglycerol:sn-glycerol-3-phosphate 3-phosphatidyltransferase, EC 2.7.8.5
   Glycerol-3-phosphate + CDP-1,2-diisotetradecanoylglycerol -> CMP + Diisotetradecanoylphosphatidylglycerophosphate  (cytosol)

219. isotetradecanoyl-Phosphatidylglycerophosphate phosphohydrolase, EC 3.1.3.27
   H2O + Diisotetradecanoylphosphatidylglycerophosphate -> Phosphate + H+ + Diisotetradecanoylphosphatidylglycerol  (cytosol)

220. isotetradecanoyl-phosphatidic acid phosphatase, EC 3.1.3.4
   H2O + 1,2-diisotetradecanoyl-sn-glycerol 3-phosphate -> Phosphate + H+ + 1,2-Diisotetradecanoyl-sn-glycerol  (cytosol)

221. isotetradecanoyl-Diacylglycerol kinase, EC 2.7.1.107
   ATP + 1,2-Diisotetradecanoyl-sn-glycerol -> ADP + 1,2-diisotetradecanoyl-sn-glycerol 3-phosphate  (cytosol)

222. isopentadecanoyl-glycerol-3-phosphate O-acyltransferase, EC 2.3.1.15
   Glycerol-3-phosphate + fa3coa -> CoA + 1-isopentadecanoyl-sn-glycerol 3-phosphate  (cytosol)

223. isopentadecanoyl-1-acylglycerol-3-phosphate O-acyltransferase, EC 2.3.1.51
   fa3coa + 1-isopentadecanoyl-sn-glycerol 3-phosphate -> CoA + 1,2-diisopentadecanoyl-sn-glycerol 3-phosphate  (cytosol)

224. isopentadecanoyl-phosphatidate cytidylyltransferase, EC 2.7.7.41
   CTP + 1,2-diisopentadecanoyl-sn-glycerol 3-phosphate <-> PPi + CDP-1,2-diisopentadecanoylglycerol  (cytosol)

225. isopentadecanoyl-CDPdiacylglycerol-serine O-phosphatidyltransferase, EC 2.7.8.8
   L-Serine + CDP-1,2-diisopentadecanoylglycerol -> CMP + H+ + Diisopentadecanoylphosphatidylserine  (cytosol)

226. isopentadecanoyl-CDPdiacylglycerol:sn-glycerol-3-phosphate 3-phosphatidyltransferase, EC 2.7.8.5
   Glycerol-3-phosphate + CDP-1,2-diisopentadecanoylglycerol -> CMP + Diisopentadecanoylphosphatidylglycerophosphate  (cytosol)

227. isopentadecanoyl-Phosphatidylglycerophosphate phosphohydrolase, EC 3.1.3.27
   H2O + Diisopentadecanoylphosphatidylglycerophosphate -> Phosphate + H+ + Diisopentadecanoylphosphatidylglycerol  (cytosol)

228. isopentadecanoyl-phosphatidic acid phosphatase, EC 3.1.3.4
   H2O + 1,2-diisopentadecanoyl-sn-glycerol 3-phosphate -> Phosphate + H+ + 1,2-Diisopentadecanoyl-sn-glycerol  (cytosol)

229. isopentadecanoyl-Diacylglycerol kinase, EC 2.7.1.107
   ATP + 1,2-Diisopentadecanoyl-sn-glycerol -> ADP + 1,2-diisopentadecanoyl-sn-glycerol 3-phosphate  (cytosol)

230. anteisopentadecanoyl-glycerol-3-phosphate O-acyltransferase, EC 2.3.1.15
   Glycerol-3-phosphate + fa4coa -> CoA + 1-anteisopentadecanoyl-sn-glycerol 3-phosphate  (cytosol)

231. anteisopentadecanoyl-1-acylglycerol-3-phosphate O-acyltransferase, EC 2.3.1.51
   fa4coa + 1-anteisopentadecanoyl-sn-glycerol 3-phosphate -> CoA + 1,2-dianteisopentadecanoyl-sn-glycerol 3-phosphate  (cytosol)

232. anteisopentadecanoyl-phosphatidate cytidylyltransferase, EC 2.7.7.41
   CTP + 1,2-dianteisopentadecanoyl-sn-glycerol 3-phosphate <-> PPi + CDP-1,2-dianteisopentadecanoylglycerol  (cytosol)

233. anteisopentadecanoyl-CDPdiacylglycerol-serine O-phosphatidyltransferase, EC 2.7.8.8
   L-Serine + CDP-1,2-dianteisopentadecanoylglycerol -> CMP + H+ + Dianteisopentadecanoylphosphatidylserine  (cytosol)

234. anteisopentadecanoyl-CDPdiacylglycerol:sn-glycerol-3-phosphate 3-phosphatidyltransferase, EC 2.7.8.5
   Glycerol-3-phosphate + CDP-1,2-dianteisopentadecanoylglycerol -> CMP + Dianteisopentadecanoylphosphatidylglycerophosphate  (cytosol)

235. anteisopentadecanoyl-Phosphatidylglycerophosphate phosphohydrolase, EC 3.1.3.27
   H2O + Dianteisopentadecanoylphosphatidylglycerophosphate -> Phosphate + H+ + Dianteisopentadecanoylphosphatidylglycerol  (cytosol)

236. anteisopentadecanoyl-phosphatidic acid phosphatase, EC 3.1.3.4
   H2O + 1,2-dianteisopentadecanoyl-sn-glycerol 3-phosphate -> Phosphate + H+ + 1,2-Dianteisopentadecanoyl-sn-glycerol  (cytosol)

237. anteisopentadecanoyl-Diacylglycerol kinase, EC 2.7.1.107
   ATP + 1,2-Dianteisopentadecanoyl-sn-glycerol -> ADP + 1,2-dianteisopentadecanoyl-sn-glycerol 3-phosphate  (cytosol)

238. isohexadecanoyl-glycerol-3-phosphate O-acyltransferase, EC 2.3.1.15
   Glycerol-3-phosphate + fa6coa -> CoA + 1-isohexadecanoyl-sn-glycerol 3-phosphate  (cytosol)

239. isohexadecanoyl-1-acylglycerol-3-phosphate O-acyltransferase, EC 2.3.1.51
   fa6coa + 1-isohexadecanoyl-sn-glycerol 3-phosphate -> CoA + 1,2-diisohexadecanoyl-sn-glycerol 3-phosphate  (cytosol)

240. isohexadecanoyl-phosphatidate cytidylyltransferase, EC 2.7.7.41
   CTP + 1,2-diisohexadecanoyl-sn-glycerol 3-phosphate <-> PPi + CDP-1,2-diisohexadecanoylglycerol  (cytosol)

241. isohexadecanoyl-CDPdiacylglycerol-serine O-phosphatidyltransferase, EC 2.7.8.8
   L-Serine + CDP-1,2-diisohexadecanoylglycerol -> CMP + H+ + Diisohexadecanoylphosphatidylserine  (cytosol)

242. isohexadecanoyl-CDPdiacylglycerol:sn-glycerol-3-phosphate 3-phosphatidyltransferase, EC 2.7.8.5
   Glycerol-3-phosphate + CDP-1,2-diisohexadecanoylglycerol -> CMP + Diisohexadecanoylphosphatidylglycerophosphate  (cytosol)

243. isohexadecanoyl-Phosphatidylglycerophosphate phosphohydrolase, EC 3.1.3.27
   H2O + Diisohexadecanoylphosphatidylglycerophosphate -> Phosphate + H+ + Diisohexadecanoylphosphatidylglycerol  (cytosol)

244. isohexadecanoyl-phosphatidic acid phosphatase, EC 3.1.3.4
   H2O + 1,2-diisohexadecanoyl-sn-glycerol 3-phosphate -> Phosphate + H+ + 1,2-Diisohexadecanoyl-sn-glycerol  (cytosol)

245. isohexadecanoyl-Diacylglycerol kinase, EC 2.7.1.107
   ATP + 1,2-Diisohexadecanoyl-sn-glycerol -> ADP + 1,2-diisohexadecanoyl-sn-glycerol 3-phosphate  (cytosol)

246. Phospholipase A2 (phosphatidate, n-C16:0) (periplasm), EC 3.1.1.4
   H2O + 1,2-dihexadecanoyl-sn-glycerol 3-phosphate -> H+ + Palmitate + 1-hexadecanoyl-sn-glycerol 3-phosphate  (cytosol)

247. Lysophospholipase L2 (2-acylglycerophosphoethanolamine, n-C18:1), EC 3.1.1.5
   H2O + 2-Acyl-sn-glycero-3-phosphoethanolamine octadec-11-enoyl -> H+ + Glycerophosphoethanolamine + octadecenoate  (cytosol)

248. Phospholipase A2 (phosphatidylethanolamine, n-C18:1) (periplasm), EC 3.1.1.4
   H2O + phosphatidylethanolamine dioctadec-11-enoyl -> H+ + L-2-Lysophosphatidylethanolamine + octadecenoate  (cytosol)

249. Phosphatidylserine decarboxylase (n-C18:1), EC 4.1.1.65
   2 H+ + phosphatidylserine dioctadec-11-enoyl <-> CO2 + phosphatidylethanolamine dioctadec-11-enoyl  (cytosol)

250. Lysophospholipase L2 (2-acylglycerophosphotidate, n-C18:0), EC 3.1.1.5
   H2O + 2-octadecanoyl-sn-glycerol 3-phosphate -> H+ + Glycerol-3-phosphate + ocdca  (cytosol)

251. Phospholipase A2 (phosphatidate, n-C18:0) (periplasm), EC 3.1.1.4
   H2O + 1,2-dioctadecanoyl-sn-glycerol 3-phosphate -> H+ + ocdca + 1-octadecanoyl-sn-glycerol 3-phosphate  (cytosol)

252. Lysophospholipase L1 (2-acylglycerophosphotidate, n-C18:0) (periplasm), EC 3.1.1.5
   H2O + 1-octadecanoyl-sn-glycerol 3-phosphate -> H+ + Glycerol-3-phosphate + ocdca  (cytosol)

253. Lysophospholipase L1 (2-acylglycerophosphoglycerol, n-C18:0) (periplasm), EC 3.1.1.5
   H2O + 1-Acyl-sn-glycero-3-phosphoglycerol octadecanoyl -> H+ + ocdca + Glycerophosphoglycerol  (cytosol)

254. Lysophospholipase L2 (2-acylglycerophosphoethanolamine, n-C18:0), EC 3.1.1.5
   H2O + 2-Acyl-sn-glycero-3-phosphoethanolamine (n-C18:0) -> H+ + Glycerophosphoethanolamine + ocdca  (cytosol)

255. Phosphatidylserine decarboxylase (n-C18:0), EC 4.1.1.65
   2 H+ + phosphatidylserine dioctadecanoyl <-> CO2 + phosphatidylethanolamine dioctadecanoyl  (cytosol)

256. Lysophospholipase L2 (2-acylglycerophosphoglycerol, n-C18:0), EC 3.1.1.5
   H2O + 2-Acyl-sn-glycero-3-phosphoglycerol octadecanoyl -> H+ + ocdca + Glycerophosphoglycerol  (cytosol)

257. Phosphatidylserine syntase (n-C18:0), EC 2.7.8.8
   L-Serine + CDP-1,2-dioctadecanoylglycerol -> CMP + H+ + phosphatidylserine dioctadecanoyl  (cytosol)

258. fatty-acid-CoA ligase (dodecanoate transport via vectoral Co-A coupling), EC 6.2.1.3
   ATP + CoA + H+ + ddca -> PPi + AMP + Lauroyl-CoA  (cytosol)

259. Lysophospholipase L1 (2-acylglycerophosphotidate, n-C14:1) (periplasm), EC 3.1.1.5
   H2O + 1-tetradec-7-enoyl-sn-glycerol 3-phosphate -> H+ + Glycerol-3-phosphate + tetradecenoate  (cytosol)

260. CDP-diacylglycerol synthetase (n-C18:1), EC 2.7.7.41
   CTP + 1,2-dioctadec-11-enoyl-sn-glycerol 3-phosphate <-> PPi + CDP-1,2-dioctadec-11-enoylglycerol  (cytosol)

261. Phosphatidylserine syntase (n-C18:1), EC 2.7.8.8
   L-Serine + CDP-1,2-dioctadec-11-enoylglycerol -> CMP + H+ + phosphatidylserine dioctadec-11-enoyl  (cytosol)

262. Phosphatidate phosphatase (n-C18:1), EC 3.1.3.4
   H2O + 1,2-dioctadec-11-enoyl-sn-glycerol 3-phosphate -> Phosphate + H+ + 1,2-Diacyl-sn-glycerol dioctadec-11-enoyl  (cytosol)

263. diacylglycerol kinase (n-C18:1), EC 2.7.1.107
   ATP + 1,2-Diacyl-sn-glycerol dioctadec-11-enoyl -> ADP + 1,2-dioctadec-11-enoyl-sn-glycerol 3-phosphate  (cytosol)

264. Phospholipase A1 (phosphatidate, n-C18:1) (periplasm), EC 3.1.1.32
   H2O + 1,2-dioctadec-11-enoyl-sn-glycerol 3-phosphate -> H+ + octadecenoate + 2-octadec-11-enoyl-sn-glycerol 3-phosphate  (cytosol)

265. Lysophospholipase L2 (2-acylglycerophosphotidate, n-C18:1), EC 3.1.1.5
   H2O + 2-octadec-11-enoyl-sn-glycerol 3-phosphate -> H+ + Glycerol-3-phosphate + octadecenoate  (cytosol)

266. Phospholipase A2 (phosphatidate, n-C18:1) (periplasm), EC 3.1.1.4
   H2O + 1,2-dioctadec-11-enoyl-sn-glycerol 3-phosphate -> H+ + octadecenoate + 1-octadec-11-enoyl-sn-glycerol 3-phosphate  (cytosol)

267. fatty-acyl-ACP hydrolase, EC 3.1.2.14
   H2O + Octadecenoyl-ACP -> H+ + ACP + octadecenoate  (cytosol)

268. CDP-diacylglycerol synthetase (n-C16:1), EC 2.7.7.41
   CTP + 1,2-dihexadec-9-enoyl-sn-glycerol 3-phosphate <-> PPi + CDP-1,2-dihexadec-9-enoylglycerol  (cytosol)

269. Phosphatidylserine syntase (n-C16:1), EC 2.7.8.8
   L-Serine + CDP-1,2-dihexadec-9-enoylglycerol -> CMP + H+ + phosphatidylserine dihexadec-9-enoyl  (cytosol)

270. Phosphatidate phosphatase (n-C16:1), EC 3.1.3.4
   H2O + 1,2-dihexadec-9-enoyl-sn-glycerol 3-phosphate -> Phosphate + H+ + 1,2-Diacyl-sn-glycerol dihexadec-9-enoyl  (cytosol)

271. diacylglycerol kinase (n-C16:1), EC 2.7.1.107
   ATP + 1,2-Diacyl-sn-glycerol dihexadec-9-enoyl -> ADP + 1,2-dihexadec-9-enoyl-sn-glycerol 3-phosphate  (cytosol)

272. Phospholipase A1 (phosphatidate, n-C16:1) (periplasm), EC 3.1.1.32
   H2O + 1,2-dihexadec-9-enoyl-sn-glycerol 3-phosphate -> H+ + hexadecenoate + 2-hexadec-9-enoyl-sn-glycerol 3-phosphate  (cytosol)

273. Lysophospholipase L2 (2-acylglycerophosphotidate, n-C16:1), EC 3.1.1.5
   H2O + 2-hexadec-9-enoyl-sn-glycerol 3-phosphate -> H+ + Glycerol-3-phosphate + hexadecenoate  (cytosol)

274. Phospholipase A2 (phosphatidate, n-C16:1) (periplasm), EC 3.1.1.4
   H2O + 1,2-dihexadec-9-enoyl-sn-glycerol 3-phosphate -> H+ + hexadecenoate + 1-hexadec-9-enoyl-sn-glycerol 3-phosphate  (cytosol)

275. fatty-acyl-ACP hydrolase, EC 3.1.2.14
   H2O + Hexadecenoyl-ACP -> H+ + ACP + hexadecenoate  (cytosol)

276. CDP-diacylglycerol synthetase (n-C14:1), EC 2.7.7.41
   CTP + 1,2-ditetradec-7-enoyl-sn-glycerol 3-phosphate <-> PPi + CDP-1,2-ditetradec-7-enoylglycerol  (cytosol)

277. Phosphatidylserine syntase (n-C14:1), EC 2.7.8.8
   L-Serine + CDP-1,2-ditetradec-7-enoylglycerol -> CMP + H+ + phosphatidylserine ditetradec-7-enoyl  (cytosol)

278. Phosphatidate phosphatase (n-C14:1), EC 3.1.3.4
   H2O + 1,2-ditetradec-7-enoyl-sn-glycerol 3-phosphate -> Phosphate + H+ + 1,2-Diacyl-sn-glycerol ditetradec-7-enoyl  (cytosol)

279. diacylglycerol kinase (n-C14:1), EC 2.7.1.107
   ATP + 1,2-Diacyl-sn-glycerol ditetradec-7-enoyl -> ADP + 1,2-ditetradec-7-enoyl-sn-glycerol 3-phosphate  (cytosol)

280. Phospholipase A1 (phosphatidate, n-C14:1) (periplasm), EC 3.1.1.32
   H2O + 1,2-ditetradec-7-enoyl-sn-glycerol 3-phosphate -> H+ + tetradecenoate + 2-tetradec-7-enoyl-sn-glycerol 3-phosphate  (cytosol)

281. Lysophospholipase L2 (2-acylglycerophosphotidate, n-C14:1), EC 3.1.1.5
   H2O + 2-tetradec-7-enoyl-sn-glycerol 3-phosphate -> H+ + Glycerol-3-phosphate + tetradecenoate  (cytosol)

282. Phospholipase A2 (phosphatidate, n-C14:1) (periplasm), EC 3.1.1.4
   H2O + 1,2-ditetradec-7-enoyl-sn-glycerol 3-phosphate -> H+ + tetradecenoate + 1-tetradec-7-enoyl-sn-glycerol 3-phosphate  (cytosol)

283. fatty-acyl-ACP hydrolase, EC 3.1.2.14
   H2O + Tetradecenoyl-ACP -> H+ + ACP + tetradecenoate  (cytosol)

284. Lysophospholipase L1 (2-acylglycerophosphotidate, n-C14:0) (periplasm), EC 3.1.1.5
   H2O + 1-tetradecanoyl-sn-glycerol 3-phosphate -> H+ + Glycerol-3-phosphate + Myristic acid  (cytosol)

285. myristoyl-1-acylglycerol-3-phosphate O-acyltransferase, EC 2.3.1.51
   Myristoyl-CoA + 1-tetradecanoyl-sn-glycerol 3-phosphate -> CoA + 1,2-ditetradecanoyl-sn-glycerol 3-phosphate  (cytosol)

286. CDP-diacylglycerol synthetase (n-C14:0), EC 2.7.7.41
   CTP + 1,2-ditetradecanoyl-sn-glycerol 3-phosphate <-> PPi + CDP-1,2-ditetradecanoylglycerol  (cytosol)

287. Phosphatidylserine syntase (n-C14:0), EC 2.7.8.8
   L-Serine + CDP-1,2-ditetradecanoylglycerol -> CMP + H+ + phosphatidylserine ditetradecanoyl  (cytosol)

288. Phosphatidate phosphatase (n-C14:0), EC 3.1.3.4
   H2O + 1,2-ditetradecanoyl-sn-glycerol 3-phosphate -> Phosphate + H+ + 1,2-Diacyl-sn-glycerol ditetradecanoyl  (cytosol)

289. diacylglycerol kinase (n-C14:0), EC 2.7.1.107
   ATP + 1,2-Diacyl-sn-glycerol ditetradecanoyl -> ADP + 1,2-ditetradecanoyl-sn-glycerol 3-phosphate  (cytosol)

290. Phospholipase A1 (phosphatidate, n-C14:0) (periplasm), EC 3.1.1.32
   H2O + 1,2-ditetradecanoyl-sn-glycerol 3-phosphate -> H+ + Myristic acid + 2-tetradecanoyl-sn-glycerol 3-phosphate  (cytosol)

291. Lysophospholipase L2 (2-acylglycerophosphotidate, n-C14:0), EC 3.1.1.5
   H2O + 2-tetradecanoyl-sn-glycerol 3-phosphate -> H+ + Glycerol-3-phosphate + Myristic acid  (cytosol)

292. Phospholipase A2 (phosphatidate, n-C14:0) (periplasm), EC 3.1.1.4
   H2O + 1,2-ditetradecanoyl-sn-glycerol 3-phosphate -> H+ + Myristic acid + 1-tetradecanoyl-sn-glycerol 3-phosphate  (cytosol)

293. Phosphatidate phosphatase (n-C12:0), EC 3.1.3.4
   H2O + 1,2-didodecanoyl-sn-glycerol 3-phosphate -> Phosphate + H+ + 1,2-Diacyl-sn-glycerol didodecanoyl  (cytosol)

294. diacylglycerol kinase (n-C12:0), EC 2.7.1.107
   ATP + 1,2-Diacyl-sn-glycerol didodecanoyl -> ADP + 1,2-didodecanoyl-sn-glycerol 3-phosphate  (cytosol)

295. Phospholipase A1 (phosphatidate, n-C12:0) (periplasm), EC 3.1.1.32
   H2O + 1,2-didodecanoyl-sn-glycerol 3-phosphate -> H+ + ddca + 2-dodecanoyl-sn-glycerol 3-phosphate  (cytosol)

296. Lysophospholipase L2 (2-acylglycerophosphotidate, n-C12:0), EC 3.1.1.5
   H2O + 2-dodecanoyl-sn-glycerol 3-phosphate -> H+ + Glycerol-3-phosphate + ddca  (cytosol)

297. Phospholipase A2 (phosphatidate, n-C12:0) (periplasm), EC 3.1.1.4
   H2O + 1,2-didodecanoyl-sn-glycerol 3-phosphate -> H+ + ddca + 1-dodecanoyl-sn-glycerol 3-phosphate  (cytosol)

298. Lysophospholipase L1 (2-acylglycerophosphoglycerol, n-C12:0) (periplasm), EC 3.1.1.5
   H2O + 1-Acyl-sn-glycero-3-phosphoglycerol dodecanoyl -> H+ + ddca + Glycerophosphoglycerol  (cytosol)

299. Lysophospholipase L2 (2-acylglycerophosphoethanolamine, n-C12:0), EC 3.1.1.5
   H2O + 2-Acyl-sn-glycero-3-phosphoethanolamine dodecanoyl -> H+ + Glycerophosphoethanolamine + ddca  (cytosol)

300. Phospholipase A2 (phosphatidylethanolamine, n-C12:0) (periplasm), EC 3.1.1.4
   H2O + phosphatidylethanolamine didodecanoyl -> H+ + ddca + 1-Acyl-sn-glycero-3-phosphoethanolamine dodecanoyl  (cytosol)

301. Lysophospholipase L1 (2-acylglycerophosphoethanolamine, n-C12:0) (periplasm), EC 3.1.1.5
   H2O + 1-Acyl-sn-glycero-3-phosphoethanolamine dodecanoyl -> H+ + Glycerophosphoethanolamine + ddca  (cytosol)

302. Phosphatidylserine decarboxylase (n-C12:0), EC 4.1.1.65
   2 H+ + phosphatidylserine didodecanoyl <-> CO2 + phosphatidylethanolamine didodecanoyl  (cytosol)

303. Lysophospholipase L2 (2-acylglycerophosphoglycerol, n-C12:0), EC 3.1.1.5
   H2O + 2-Acyl-sn-glycero-3-phosphoglycerol dodecanoyl -> H+ + ddca + Glycerophosphoglycerol  (cytosol)

304. Phosphatidylserine syntase (n-C12:0), EC 2.7.8.8
   L-Serine + CDP-1,2-didodecanoylglycerol -> CMP + H+ + phosphatidylserine didodecanoyl  (cytosol)

305. ribonucleoside-triphosphate reductase (CTP) (flavodoxin)
   CTP + flavodoxin (reduced) <-> H2O + dCTP + flavodoxin (oxidized)  (cytosol)

306. flavodoxin reductase (NADPH), EC 1.18.1.2
   NADPH + H+ + flavodoxin (oxidized) <-> NADP + flavodoxin (reduced)  (cytosol)

307. ribonucleoside-triphosphate reductase (ATP) (flavodoxin)
   ATP + flavodoxin (reduced) <-> H2O + dATP + flavodoxin (oxidized)  (cytosol)

308. rxn90003, EC 2.7.2.3
   H+ + dATP + 3-Phosphoglycerate <-> dADP + 1,3-Bisphospho-D-glycerate  (cytosol)

309. rxn90002, EC 2.7.2.3
   H+ + 3-Phosphoglycerate + dGTP <-> 1,3-Bisphospho-D-glycerate + dGDP  (cytosol)

310. phosphopantothenate-cysteine ligase, EC 6.3.2.5
   CTP + L-Cysteine + 4-phosphopantothenate -> Phosphate + H+ + CDP + (R)-4'-Phosphopantothenoyl-L-cysteine  (cytosol)

311. (S)-2-Aceto-2-hydroxybutanoate pyruvate-lyase (carboxylating), EC 2.2.1.6
   2-Oxobutyrate + 2-Hydroxyethyl-ThPP -> TPP + 2-Aceto-2-hydroxybutanoate  (cytosol)

312. D-xylulose-5-phosphate:thiamin diphosphate, EC 2.2.1.1, 2.2.1.3
   TPP + D-Xylulose5-phosphate <-> Glyceraldehyde3-phosphate + 2-(1,2-Dihydroxyethyl)-TPP  (cytosol)

313. D-Sedoheptulose-7-phosphate:thiamin diphosphate, EC 2.2.1.1
   TPP + Sedoheptulose7-phosphate <-> ribose-5-phosphate + 2-(1,2-Dihydroxyethyl)-TPP  (cytosol)

314. thiamin diphosphatase, extracellular, EC 3.1.3.2
   2 H2O + TPP -> 2 Phosphate + 2 H+ + Thiamin  (cytosol)

315. Acetyl-CoA:glycine C-acetyltransferase, EC 2.3.1.29
   CoA + 2-Amino-acetoacetate -> Acetyl-CoA + Glycine  (cytosol)

316. aminopeptidase (pro-gly), EC 3.4.11.2
   H2O + L-Prolinylglycine <-> Glycine + L-Proline  (cytosol)

317. thiazole phosphate synthesis (xylulose 5-phosphate), yeast-specific
   Glycine + H+ + L-Cysteine + D-Xylulose5-phosphate + O-Acetyl-L-homoserine -> 3 H2O + CO2 + NH3 + Pyruvate + Acetate + GABA + 4-Methyl-5--2-phosphoethyl-thiazole  (cytosol)

318. Acetate:citrate-(pro-3S)-lyase(thiol-form) ligase (AMP-forming), EC 6.2.1.22
   ATP + Acetate + H+ + Citrate (pro-3S)-lyase (thiol form) <-> PPi + AMP + Citrate (pro-3S)-lyase (acetyl form)  (cytosol)

319. proline oxidase, EC 1.5.1.2
   L-Proline + Ubiquinone-8 -> H+ + 1-Pyrroline-5-carboxylate + Ubiquinol-8  (cytosol)

320. D-Glucose-6-phosphate ketol-isomerase, EC 5.3.1.9
   D-glucose-6-phosphate <-> D-fructose-6-phosphate  (cytosol)

321. Pyrophosphate:D-fructose-6-phosphate 1-phosphotransferase, EC 2.7.1.90
   PPi + D-fructose-6-phosphate -> Phosphate + H+ + D-fructose-1,6-bisphosphate  (cytosol)

322. D-Mannose-6-phosphate ketol-isomerase, EC 5.3.1.8
   D-mannose-6-phosphate <-> D-fructose-6-phosphate  (cytosol)

323. 1,6-dihydroxycyclohexa-2,4-diene-1-carboxylate:NAD+ oxidoreductase, EC 1.3.1.25
   NAD + 1,2-Dihydroxycyclohexa-3,5-diene-1-carboxylate -> NADH + CO2 + Catechol  (cytosol)

324. Glycerophosphodiester glycerophosphohydrolase, EC 3.1.4.46
   H2O + Glycerophosphodiester -> Alcohol + Glycerol-3-phosphate  (cytosol)

325. thiol-containing-reductant:hydroperoxide oxidoreductase, EC 1.11.1.15
   H2O + Alcohol + R-S-S-R -> 2 RSH + ROOH  (cytosol)

326. thiol-containing-reductant:hydroperoxide oxidoreductase, EC 1.11.1.15
   2 RSH + ROOH <-> H2O + ROH + R-S-S-R  (cytosol)

327. 2-Methyl-3-oxopropanoate:NAD+ oxidoreductase (CoA-propanoylating), EC 1.2.1.27
   NAD + CoA + 3-Oxo-2-methylpropanoate -> NADH + CO2 + Propionyl-CoA  (cytosol)

328. Glycerone phosphate phosphohydrolase (alkaline optimum), EC 3.1.3.1
   H2O + Glycerone-phosphate -> Phosphate + H+ + Glycerone  (cytosol)

329. Dethiobiotin:sulfur sulfurtransferase, EC 2.8.1.6
   2 S + Dethiobiotin -> BIOT + H2S  (cytosol)

330. Biotin:apo-[acetyl-CoA:carbondioxide ligase (ADP-forming)] ligase, EC 6.3.4.15
   ATP + H+ + BIOT + Apo-[acetyl-CoA carboxylase] -> PPi + AMP + Holo-[acetyl-CoA carboxylase]  (cytosol)

331. protein N6-(octanoyl)lysine:sulfur sulfurtransferase, EC 2.8.1.8
   2 S-Adenosyl-L-methionine + 2 H2S + Protein N6-(octanoyl)lysine -> 2 L-Methionine + 2 5'-Deoxyadenosine + Protein N6-(lipoyl)lysine  (cytosol)

332. Formate acetyltransferase-glycine, EC 1.97.1.4
   S-Adenosyl-L-methionine + Dihydroflavodoxin + [Formate C-acetyltransferase]-glycine <-> L-Methionine + 5'-Deoxyadenosine + Flavodoxin semiquinone + [Formate C-acetyltransferase]-glycin-2-yl radical  (cytosol)

333. L-methionine:thioredoxin-disulfide S-oxidoreductase, EC 1.8.4.11, 1.8.4.13
   H2O + L-Methionine + trdox <-> trdrd + L-Methionine (S)-S-oxide  (cytosol)

334. cysteine synthase (Thiosulfate), EC 4.2.99.8, 2.5.1.47, 2.5.1.49
   H2S2O3 + O-Acetyl-L-serine + trdrd -> Acetate + Sulfite + L-Cysteine + trdox  (cytosol)

335. peptide-L-methionine:thioredoxin-disulfide S-oxidoreductase, EC 1.8.4.11
   H2O + trdox + Peptide-L-methionine <-> trdrd + Peptide-L-methionine (S)-S-oxide  (cytosol)

336. 2'-Deoxyribonucleoside diphosphate:oxidized-thioredoxin, EC 1.17.4.1
   trdrd + Ribonucleoside diphosphate -> H2O + 2'-Deoxyribonucleoside diphosphate + trdox  (cytosol)

337. peptide-methionine:thioredoxin-disulfide S-oxidoreductase, EC 1.8.4.12
   H2O + trdox + Peptide-L-methionine <-> trdrd + Peptide-L-methionine (R)-S-oxide  (cytosol)

338. 2'-Deoxyribonucleoside triphosphate:oxydized-thioredoxin, EC 1.17.4.2
   Ribonucleoside triphosphate + trdrd -> H2O + 2'-Deoxyribonucleoside triphosphate + trdox  (cytosol)

339. L-methionine:thioredoxin-disulfide S-oxidoreductase [L-methionine, EC 1.8.4.14
   H2O + L-Methionine + trdox <-> trdrd + L-Methionine (R)-S-oxide  (cytosol)

340. sn-Glycero-3-phospho-1-inositol glycerophosphohydrolase, EC 3.1.4.44, 3.1.4.46
   H2O + sn-glycero-3-Phospho-1-inositol -> Glycerol-3-phosphate + L-Inositol  (cytosol)

341. Phenol sulfate sulfohydrolase, EC 3.1.6.1
   H2O + Arylsulfate -> Sulfate + H+ + Phenol  (cytosol)

342. S-(5-deoxy-D-ribos-5-yl)-L-homocysteine homocysteine-lyase, EC 4.4.1.21
   H2O + S-Ribosylhomocysteine -> D-Ribose + Homocysteine  (cytosol)

343. N-D-ribosylpurine ribohydrolase, EC 3.2.2.1
   H2O + Nebularine <-> D-Ribose + Purine  (cytosol)

344. Purine nucleoside:orthophosphate ribosyltransferase, EC 2.4.2.1
   Phosphate + H+ + Nebularine <-> Purine + Ribose 1-phosphate  (cytosol)

345. citrate hydro-lyase, EC 4.2.1.3
   Citrate <-> Isocitrate  (cytosol)

346. Lactose 6-phosphate galactohydrolase, EC 3.2.1.23
   H2O + Lactose-6-phosphate -> Phosphate + H+ + LACT  (cytosol)

347. Lactose galactohydrolase, EC 3.2.1.108, 3.2.1.23
   H2O + LACT -> D-Glucose + Galactose  (cytosol)

348. Amylomaltase (maltohexaose), EC 2.4.1.25
   Maltose + Maltohexaose <-> D-Glucose + Maltoheptaose  (cytosol)

349. beta-glucosidase (methyl-alpha-D-glucoside), EC 3.2.1.21
   H2O + alpha-Methyl-D-glucoside <-> D-Glucose + Methanol  (cytosol)

350. beta-glucosidase, EC 3.2.1.21
   H2O + beta-Methylglucoside <-> D-Glucose + Methanol  (cytosol)

351. Hydorogen-peroxide:hydrogen-peroxide oxidoreductase, EC 1.11.1.6, 1.11.1.7
   H2O2 + Methanol -> 2 H2O + Formaldehyde  (cytosol)

352. Protein-L-glutamate-O4-methyl-ester acylhydrolase, EC 3.1.1.61
   H2O + Protein glutamate methyl ester <-> H+ + Methanol + Protein glutamate  (cytosol)

353. S-Adenosyl-L-methionine:protein-L-glutamate O-methyltransferase, EC 2.1.1.80
   S-Adenosyl-L-methionine + Protein glutamate -> S-Adenosyl-homocysteine + Protein glutamate methyl ester  (cytosol)

354. aldose-1-epimerase, EC 5.1.3.3
   beta D-Galactose <-> Galactose  (cytosol)

355. butanoate:NAD+ delta2-oxidoreductase, EC 1.3.1.31
   NADH + H+ + 2-Butenoate -> NAD + Butyrate  (cytosol)

356. 3-Hydroxy-2-methylpropanoate:NAD+ oxidoreductase, EC 1.1.1.31, 1.1.1.35
   NADH + H+ + 3-Oxo-2-methylpropanoate -> NAD + 3-Hydroxyisobutyrate  (cytosol)

357. Pyrimidine-5'-nucleotide phosphoribo(deoxyribo)hydrolase, EC 3.2.2.10
   H2O + Pyrimidine 5'-nucleotide -> 3 H+ + ribose-5-phosphate + Pyrimidine  (cytosol)

358. Shikimate:NADP+ 5-oxidoreductase, EC 1.1.1.25
   NADPH + H+ + 5-Dehydroshikimate -> NADP + Shikimate  (cytosol)

359. Allantoin amidohydrolase, EC 3.5.2.5
   H2O + Allantoin -> H+ + Allantoate  (cytosol)

360. Cyclopentanol:NAD+ oxidoreductase, EC 1.1.1.163
   NADH + H+ + Cyclopentanone -> NAD + Cyclopentanol  (cytosol)

361. Hydorogen-peroxide:hydrogen-peroxide oxidoreductase, EC 1.11.1.6
   3 O2 + 2 3-Hydroxyanthranilate -> 3 H2O2 + Cinnavalininate  (cytosol)

362. D-O-Phosphoserine phosphohydrolase, EC 3.1.3.3
   H2O + D-O-Phosphoserine -> Phosphate + H+ + D-Serine  (cytosol)

363. 2-Propyn-1-al:NAD+ oxidoreductase, EC 1.2.1.3
   H2O + NAD + 2-Propyn-1-al -> NADH + 2 H+ + Propynoate  (cytosol)

364. dTDPglucose 4-epimerase, EC 5.1.3.2
   dTDPglucose <-> dTDP-galactose  (cytosol)

365. 2-Acetolactate methylmutase, EC 5.4.99.3, 1.1.1.86
   2-Oxo-3-hydroxyisovalerate -> ALCTT  (cytosol)

366. rxn02260, EC 3.1.2.4, 6.2.1.-
   ADP + Phosphate + 3-Hydroxypropanoyl-CoA <-> ATP + CoA + Hydracrylic acid  (cytosol)

367. Galactosylglycerol galactohydrolase, EC 3.2.1.23
   H2O + Galactosylglycerol -> Glycerol + Galactose  (cytosol)

368. (S,S)-Butane-2,3-diol:NAD+ oxidoreductase, EC 1.1.1.76
   NAD + (S,S)-2,3-Butanediol <-> NADH + H+ + (S)-Acetoin  (cytosol)

369. N-Acetylmuramoyl-Ala amidohydrolase, EC 3.5.1.28
   H2O + N-Acetylmuramoyl-Ala <-> L-Alanine + N-Acetyl-D-muramoate  (cytosol)

370. g-glutamyltransferase, EC 2.3.2.2
   L-Alanine + GSH <-> Cys-Gly + 5-L-Glutamyl-L-alanine  (cytosol)

371. N-Acetylmuramoyl-Ala amidohydrolase, EC 3.5.1.28
   H2O + N-Acetylmuramoyl-Ala <-> L-Alanine + N-Acetylmuramate  (cytosol)

372. 4-Methylumbelliferyl-acetate acylhydrolase, EC 3.1.1.56
   H2O + 4-Methylumbelliferyl acetate -> Acetate + H+ + Hymecromone  (cytosol)

373. Trihexosylceramide N-acetylhexosaminohydrolase, EC 3.2.1.52
   H2O + Globoside -> N-Acetyl-D-chondrosamine + Trihexosylceramide  (cytosol)

374. 3-Phospho-D-erythronate hydro-lyase, EC 4.2.1.11
   3-Phospho-D-erythronate <-> H2O + Phosphoenol-4-deoxy-3-tetrulosonate  (cytosol)

375. (S)-4-Amino-5-oxopentanoate:NADP+ 5-oxidoreductase, EC 1.2.1.41
   NADP + Phosphate + L-Glutamate1-semialdehyde <-> NADPH + L-Glutamyl 1-phosphate  (cytosol)

376. Androstan-3alpha,17beta-diol:NAD+ oxidoreductase, EC 1.1.1.53
   NADH + H+ + Androstanolone -> NAD + Androstan-3alpha,17beta-diol  (cytosol)

377. ATP:L-methione S-adenosyltransferase, EC 2.5.1.6
   H2O + ATP + Selenomethionine <-> Phosphate + PPi + Se-Adenosylselenomethionine  (cytosol)

378. dTDP-6-deoxy-L-mannose:NADP+ 4-oxidoreductase, EC 1.1.1.133
   NADPH + H+ + GDP-4-oxo-L-rhamnose -> NADP + GDP-L-rhamnose  (cytosol)

379. rxn03282, EC 1.1.1.1
   NAD + 5beta-Cholestane-3alpha,7alpha,26-triol <-> NADH + H+ + 3alpha,7alpha-Dihydroxy-5beta-cholestan-26-al  (cytosol)

380. 3alpha,7alpha-Dihydroxy-5beta-cholestan-26-al:NAD+ oxidoreductase, EC 1.2.1.3
   H2O + NAD + 3alpha,7alpha-Dihydroxy-5beta-cholestan-26-al -> NADH + 2 H+ + 3alpha,7alpha-Dihydroxy-5beta-cholestanate  (cytosol)

381. Selenocystathionine Lysteine-lyase (deaminating), EC 4.4.1.1
   H2O + Selenocystathionine <-> NH3 + 2-Oxobutyrate + Selenocysteine  (cytosol)

382. Se-Adenosylselenohomocysteine hydrolase, EC 3.3.1.1
   H2O + Se-Adenosylselenohomocysteine <-> Adenosine + Selenohomocysteine  (cytosol)

383. Undecaprenyl-diphospho-N-acetylmuramoyl-(N-acetylglucosamine)-, EC 6.3.1.2
   ATP + NH3 + Undecaprenyl-diphospho-N-acetylmuramoyl--N-acetylglucosamine-L-ala-D-glu-meso-2-6-diaminopimeloyl-D-ala-D-ala -> ADP + Phosphate + H+ + Undecaprenyl-diphospho-N-acetylmuramoyl-(N-acetylglucosamine)-L-alanyl-D-glutaminyl-meso-2,6-diaminopimeloyl-D-alanyl-D-alanine  (cytosol)